Organism: Mucisphaera calidilacus. Proteins placed by automatic annotation (unreviewed entries).

Member: phosphate propanoyltransferase (EC 2.3.1.222). Genes: pduL (Pan265_18780, A0A518BYH8)
  propanoyl-CoA + phosphate = propanoyl phosphate + CoA [RHEA:28046]

Pathway: 1,2-propanediol degradation (polyol metabolism) in Mucisphaera calidilacus.
